MapMan bin: Multi-process regulation > SnRK1-kinase regulatory system > SnRK1-activating protein kinase (GRIK)
Species: Oryza sativa ssp. indica
Database: MapMan bin assignment (PLAZA 5.0)
Identifier: 27.3.2
Parent bin: Multi-process regulation > SnRK1-kinase regulatory system

Genes assigned to this bin (1):
- OsR498G0306914200.01
